Organism: Pandoraea terrae. Proteins placed by automatic annotation (unreviewed entries).

Member: aconitate hydratase (EC 4.2.1.3); 2-methylcitrate dehydratase (EC 4.2.1.79). Genes: PTE30175_03194 (A0A5E4WLB1)
  citrate = D-threo-isocitrate [RHEA:10336]
  (2S,3S)-2-methylcitrate = 2-methyl-cis-aconitate + H2O [RHEA:17725]
Member: methylisocitrate lyase (EC 4.1.3.30). Genes: prpB (PTE30175_03190, A0A5E4WJF7)
  (2S,3R)-3-hydroxybutane-1,2,3-tricarboxylate = pyruvate + succinate [RHEA:16809]

Pathway: propanoate degradation (organic acid metabolism) in Pandoraea terrae.
